Pathway: Carotenoid biosynthesis - Archangium violaceum
KEGG pathway avm00906
Organism: Archangium violaceum (Prokaryotes > Bacteria > Myxococcota > Archangium)
Projected from a reference pathway through KEGG orthologs, so not all of it need apply to this organism.
Class: Metabolism > Metabolism of terpenoids and polyketides

Lycopene biosynthesis, geranylgeranyl-PP => lycopene (module M00097, complete in this genome):
(1) Geranylgeranyl diphosphate => Prephytoene diphosphate. 2 Geranylgeranyl diphosphate <=> Diphosphate + Prephytoene diphosphate (R02065, EC 2.5.1.32). Catalysed by 15-cis-phytoene synthase: JQX13_22170.
(2) Prephytoene diphosphate => 15-cis-Phytoene. Prephytoene diphosphate <=> Diphosphate + 15-cis-Phytoene (R04218, EC 2.5.1.32). Catalysed by 15-cis-phytoene synthase: JQX13_22170.
(3) 15-cis-Phytoene => 15,9'-dicis-Phytofluene. Reaction R09653. No gene is listed for this step.
(4) 15,9'-dicis-Phytofluene => 9,15,9'-tricis-zeta-Carotene. Reaction R09654. No gene is listed for this step.
(5) 9,15,9'-tricis-zeta-Carotene => 9,9'-dicis-zeta-Carotene. Reaction R09655. No gene is listed for this step.
(6) 9,9'-dicis-zeta-Carotene => 7,9,9'-tricis-Neurosporene. Reaction R09656. No gene is listed for this step.
(7) 7,9,9'-tricis-Neurosporene => 7,9,7',9'-tetracis-Lycopene. Reaction R09658. No gene is listed for this step.
(8) 7,9,7',9'-tetracis-Lycopene => Lycopene. Reaction R07512. No gene is listed for this step.
(9) From the product of step 2: 15-cis-Phytoene => all-trans-Phytofluene. 15-cis-Phytoene + Acceptor <=> all-trans-Phytofluene + Reduced acceptor (R09692, EC 1.3.99.28, 1.3.99.29, 1.3.99.31). Catalysed by phytoene desaturase: crtI (JQX13_09220), crtI (JQX13_22165).
(10) all-trans-Phytofluene => all-trans-zeta-Carotene. all-trans-Phytofluene + Acceptor <=> all-trans-zeta-Carotene + Reduced acceptor (R04787, EC 1.3.99.28, 1.3.99.29, 1.3.99.31). Catalysed by phytoene desaturase: crtI.
(11) all-trans-zeta-Carotene => all-trans-Neurosporene. all-trans-zeta-Carotene + Reduced acceptor + Oxygen <=> all-trans-Neurosporene + 2 H2O + Acceptor (R04798, EC 1.3.99.26, 1.3.99.28, 1.3.99.31). Catalysed by phytoene desaturase: crtI.
(12) all-trans-Neurosporene => Lycopene. all-trans-Neurosporene + Reduced acceptor + Oxygen <=> Lycopene + Acceptor + 2 H2O (R04800, EC 1.3.99.26, 1.3.99.31). Catalysed by phytoene desaturase: crtI.

Zeaxanthin biosynthesis, lycopene => beta-carotene => zeaxanthin (module M01045, complete in this genome):
(1) Lycopene <=> gamma-Carotene (R05341, EC 5.5.1.19). Catalysed by lycopene cyclase CruA: JQX13_39890; lycopene beta-cyclase: JQX13_22195.
(2) gamma-Carotene <=> beta-Carotene (R03824, EC 5.5.1.19). Catalysed by lycopene cyclase CruA: JQX13_39890; lycopene beta-cyclase: JQX13_22195.
(3) beta-Carotene => beta-Cryptoxanthin. beta-Carotene + 2 Reduced ferredoxin + H+ + Oxygen <=> beta-Cryptoxanthin + 2 Oxidized ferredoxin + H2O (R07558, EC 1.14.15.24). Catalysed by beta-carotene 3-hydroxylase: JQX13_51565.
(4) beta-Cryptoxanthin => Zeaxanthin. beta-Cryptoxanthin + 2 Reduced ferredoxin + H+ + Oxygen <=> Zeaxanthin + 2 Oxidized ferredoxin + H2O (R07559, EC 1.14.15.24). Catalysed by beta-carotene 3-hydroxylase: JQX13_51565.

Further reactions:
  Lycopene => 1-Hydroxy-1,2-dihydrolycopene. Lycopene + H2O <=> 1-Hydroxy-1,2-dihydrolycopene (R07519, EC 4.2.1.131). Catalysed by carotenoid 1,2-hydratase: JQX13_22185.
  Anhydrorhodovibrin => Rhodovibrin. Anhydrorhodovibrin + H2O <=> Rhodovibrin (R07522, EC 4.2.1.131). Catalysed by carotenoid 1,2-hydratase: JQX13_22185.
  trans,trans-Farnesyl diphosphate => Presqualene diphosphate. 2 trans,trans-Farnesyl diphosphate <=> Diphosphate + Presqualene diphosphate (R00702, EC 2.5.1.96). Catalysed by 4,4'-diapophytoene synthase: JQX13_13900.
  Presqualene diphosphate => 4,4'-Diapophytoene. Presqualene diphosphate <=> 4,4'-Diapophytoene + Diphosphate (R09793, EC 2.5.1.96). Catalysed by 4,4'-diapophytoene synthase: JQX13_13900.
  gamma-Carotene => 1'-Hydroxy-gamma-carotene. gamma-Carotene + H2O <=> 1'-Hydroxy-gamma-carotene (R07516, EC 4.2.1.131). Catalysed by carotenoid 1,2-hydratase: JQX13_22185.
  beta-Carotene => Echinenone. beta-Carotene + 2 Reduced acceptor + 2 Oxygen <=> Echinenone + 2 Acceptor + 3 H2O (R05345, EC 1.14.99.63). Catalysed by beta-carotene/zeaxanthin 4-ketolase: JQX13_03460.
  Echinenone => Canthaxanthin. Echinenone + 2 Reduced acceptor + 2 Oxygen <=> Canthaxanthin + 2 Acceptor + 3 H2O (R07563, EC 1.14.99.63). Catalysed by beta-carotene/zeaxanthin 4-ketolase: JQX13_03460.
  Prephytoene diphosphate => 15-cis-Phytoene. Prephytoene diphosphate <=> all-trans-Phytoene + Diphosphate (R07270, EC 2.5.1.32). Catalysed by 15-cis-phytoene synthase: JQX13_22170.
  all-trans-Neurosporene => Chloroxanthin. all-trans-Neurosporene + H2O <=> Chloroxanthin (R07532, EC 4.2.1.131). Catalysed by carotenoid 1,2-hydratase: JQX13_22185.
  Spheroidene => Hydroxyspheroidene. Spheroidene + H2O <=> Hydroxyspheroidene (R07536, EC 4.2.1.131). Catalysed by carotenoid 1,2-hydratase: JQX13_22185.
  Spheroidenone => Hydroxyspheroidenone. Spheroidenone + H2O <=> Hydroxyspheroidenone (R07539, EC 4.2.1.131). Catalysed by carotenoid 1,2-hydratase: JQX13_22185.
  3,4-Dihydroanhydrorhodovibrin => 3',4'-Dihydrorhodovibrin. 3,4-Dihydroanhydrorhodovibrin + H2O <=> 3',4'-Dihydrorhodovibrin (R07528, EC 4.2.1.131). Catalysed by carotenoid 1,2-hydratase: JQX13_22185.
  gamma-Carotene => Chlorobactene. gamma-Carotene + 2 Acceptor <=> Chlorobactene + 2 Reduced acceptor (R07541, EC 1.3.99.39). Catalysed by carotenoid phi-ring synthase / carotenoid chi-ring synthase: JQX13_39885.
  Chlorobactene => Hydroxychlorobactene. Chlorobactene + H2O <=> Hydroxychlorobactene (R07543, EC 4.2.1.131). Catalysed by carotenoid 1,2-hydratase: JQX13_22185.
  (3R,2'S)-Myxol 2'-alpha-L-fucoside => (3S,2'S)-4-Ketomyxol 2'-alpha-L-fucoside. (3R,2'S)-Myxol 2'-alpha-L-fucoside + 2 Reduced acceptor + 2 Oxygen <=> (3S,2'S)-4-Ketomyxol 2'-alpha-L-fucoside + 2 Acceptor + 3 H2O (R07557, EC 1.14.99.64). Catalysed by beta-carotene/zeaxanthin 4-ketolase: JQX13_03460.
  beta-Carotene => beta-Isorenieratene. beta-Carotene + 2 Acceptor <=> beta-Isorenieratene + 2 Reduced acceptor (R07857, EC 1.3.99.39). Catalysed by carotenoid phi-ring synthase / carotenoid chi-ring synthase: JQX13_39885.
  beta-Isorenieratene => Isorenieratene. beta-Isorenieratene + 2 Acceptor <=> Isorenieratene + 2 Reduced acceptor (R07858, EC 1.3.99.39). Catalysed by carotenoid phi-ring synthase / carotenoid chi-ring synthase: JQX13_39885.
  3'-Hydroxyechinenone => Phoenicoxanthin. 3'-Hydroxyechinenone + 2 Reduced acceptor + 2 Oxygen <=> Phoenicoxanthin + 2 Acceptor + 3 H2O (R07566, EC 1.14.99.64). Catalysed by beta-carotene/zeaxanthin 4-ketolase: JQX13_03460.
  Adonixanthin => Astaxanthin. Adonixanthin + 2 Reduced acceptor + 2 Oxygen <=> Astaxanthin + 2 Acceptor + 3 H2O (R07573, EC 1.14.99.64). Catalysed by beta-carotene/zeaxanthin 4-ketolase: JQX13_03460.
  3-Hydroxyechinenone => Phoenicoxanthin. 3-Hydroxyechinenone + 2 Reduced acceptor + 2 Oxygen <=> Phoenicoxanthin + 2 Acceptor + 3 H2O (R07567, EC 1.14.99.63). Catalysed by beta-carotene/zeaxanthin 4-ketolase: JQX13_03460.
  Zeaxanthin => Adonixanthin. Zeaxanthin + 2 Reduced acceptor + 2 Oxygen <=> Adonixanthin + 2 Acceptor + 3 H2O (R07571, EC 1.14.99.64). Catalysed by beta-carotene/zeaxanthin 4-ketolase: JQX13_03460.
  beta-Cryptoxanthin => 3'-Hydroxyechinenone. beta-Cryptoxanthin + 2 Reduced acceptor + 2 Oxygen <=> 3'-Hydroxyechinenone + 2 Acceptor + 3 H2O (R07564, EC 1.14.99.63). Catalysed by beta-carotene/zeaxanthin 4-ketolase: JQX13_03460.
  beta-Cryptoxanthin => 3-Hydroxyechinenone. beta-Cryptoxanthin + 2 Reduced acceptor + 2 Oxygen <=> 3-Hydroxyechinenone + 2 Acceptor + 3 H2O (R07565, EC 1.14.99.64). Catalysed by beta-carotene/zeaxanthin 4-ketolase: JQX13_03460.

Modules complete in this genome:
  Lycopene biosynthesis, geranylgeranyl-PP => lycopene (M00097)
  Zeaxanthin biosynthesis, lycopene => beta-carotene => zeaxanthin (M01045)
